Organism: Amaranthus hypochondriacus
Source: AhypochondriacusCyc enzyme list, placed on PMN pathways by enzyme name (computationally predicted pathway/genome database)

Reactions in order:
1. L-glutamate + H+ => 4-aminobutanoate + CO2 (EC 4.1.1.15)
   enzyme: glutamate decarboxylase A, encoded by AH001009, AH002195, AH000895, AH018477, AH021227, AH006263, AH006265, AH003401

Genes (8): AH001009, AH002195, AH000895, AH018477, AH021227, AH006263, AH006265, AH003401

This is the pathway L-glutamate degradation IX (via 4-aminobutanoate)

Identifier: PWY0-1305
Synonyms: glutamate dependent acid resistance; L-glutamate degradation IX (via 4-aminobutyrate)
Pathway class: Acid Resistance; L-glutamate Degradation
Evidence in the reference record: experimental
